RNA processing > pre-mRNA splicing > spliceosome-associated non-snRNP factor activities > splicing factor (SCL28/30/33)
Actinidia chinensis, MapMan bin assignment (PLAZA 5.0)

Identifier: 16.2.6.2
Parent bin: RNA processing > pre-mRNA splicing > spliceosome-associated non-snRNP factor activities

Genes assigned to this bin (1):
- Actinidia39355
